AGORA2 Alkalibaculum bacchi DSM 22112 Ga0244545 101: Tryptophan metabolism
Organism: Alkalibaculum bacchi DSM 22112 Ga0244545 101
9 reactions and 8 genes.

1. anthranilate synthase, EC 4.1.3.27
   chorismate + L-glutamine → anthranilate + L-glutamate + H+ + Pyruvate  (cytosol)
   Genes: DES36_RS04975 and DES36_RS04980

2. anthranilate phosphoribosyltransferase, EC 2.4.2.18
   anthranilate + 5-Phospho-alpha-D-ribose 1-diphosphate → Diphosphate + N-(5-Phospho-D-ribosyl)anthranilate  (cytosol)
   Genes: DES36_RS04970

3. phosphoribosylanthranilate isomerase, EC 5.3.1.24
   N-(5-Phospho-D-ribosyl)anthranilate ⇌ 1-(2-Carboxyphenylamino)-1-deoxy-D-ribulose 5-phosphate  (cytosol)
   Genes: DES36_RS04960

4. indole-3-glycerol-phosphate synthase, EC 4.1.1.48
   1-(2-Carboxyphenylamino)-1-deoxy-D-ribulose 5-phosphate + H+ → C-(3-Indolyl)-glycerol 3-phosphate + CO2 + H2O  (cytosol)
   Genes: DES36_RS04965

5. tryptophan synthase (indoleglycerol phosphate), EC 4.2.1.20
   C-(3-Indolyl)-glycerol 3-phosphate + L-serine → Glyceraldehyde 3-phosphate + H2O + L-tryptophan  (cytosol)
   Genes: DES36_RS04950 and DES36_RS04955

6. (1S,2R)-1-C-(indol-3-yl)glycerol 3-phosphate, EC 4.2.1.20
   C-(3-Indolyl)-glycerol 3-phosphate ⇌ Glyceraldehyde 3-phosphate + Indole  (cytosol)
   Genes: DES36_RS04955 and DES36_RS04950

7. tryptophan synthase (indole), EC 4.2.1.122, 4.2.1.20
   Indole + L-serine → H2O + L-tryptophan  (cytosol)
   Genes: DES36_RS04950 and DES36_RS04955

8. Tryptophanase (L-tryptophan) irreversible
   H2O + L-tryptophan → Indole + Ammonium + Pyruvate  (cytosol)
   Genes: DES36_RS07390

9. anthranilate synthase 2, EC 4.1.3.27
   chorismate + Ammonium → anthranilate + H2O + H+ + Pyruvate  (cytosol)
   Genes: DES36_RS04975 and DES36_RS04980